# RNA biosynthesis > transcriptional regulation > transcriptional co-regulator (Pirin)

Organism: Oropetium thomaeum
Source: MapMan bin assignment (PLAZA 5.0)

Genes assigned to this bin (3):
- Ot_Chr2_g05530
- Ot_Chr4_g25881
- Ot_Chr9_g02450

Identifier: 15.5.54
Parent bin: RNA biosynthesis > transcriptional regulation
